Lipoic acid metabolism - Thiosulfatimonas sediminis
KEGG pathway tse00785
Organism: Thiosulfatimonas sediminis (Prokaryotes > Bacteria > other Gammaproteobacteria > Thiosulfatimonas)
Genes are placed on KEGG's reference pathway by orthology. The organism may not use every step.
Class: Metabolism > Metabolism of cofactors and vitamins

## Pyruvate oxidation, pyruvate => acetyl-CoA (module M00307, complete in this genome)
Step 1: Pyruvate + Thiamin diphosphate => 2-(alpha-Hydroxyethyl)thiamine diphosphate. Pyruvate + Thiamin diphosphate <=> 2-(alpha-Hydroxyethyl)thiamine diphosphate + CO2 (R00014, EC 1.2.4.1). Catalysed by pyruvate dehydrogenase E1 component: aceE (THMIRHAS_11450).
Step 2: 2-(alpha-Hydroxyethyl)thiamine diphosphate + Enzyme N6-(lipoyl)lysine <=> [Dihydrolipoyllysine-residue acetyltransferase] S-acetyldihydrolipoyllysine + Thiamin diphosphate (R03270, EC 1.2.4.1). Catalysed by pyruvate dehydrogenase E1 component: aceE.
Step 3: [Dihydrolipoyllysine-residue acetyltransferase] S-acetyldihydrolipoyllysine => Acetyl-CoA + Enzyme N6-(dihydrolipoyl)lysine. Acetyl-CoA + Enzyme N6-(dihydrolipoyl)lysine <=> CoA + [Dihydrolipoyllysine-residue acetyltransferase] S-acetyldihydrolipoyllysine (R02569, EC 2.3.1.12). Catalysed by pyruvate dehydrogenase E2 component (dihydrolipoyllysine-residue acetyltransferase): THMIRHAS_11460.
Alternative to steps 1-3: Pyruvate => Acetyl-CoA. Pyruvate + CoA + NAD+ <=> Acetyl-CoA + CO2 + NADH + H+ (R00209, EC 1.2.1.104). Catalysed by pyruvate dehydrogenase E1 component: aceE; dihydrolipoyl dehydrogenase: THMIRHAS_08600, lpdA (THMIRHAS_11470); pyruvate dehydrogenase E2 component (dihydrolipoyllysine-residue acetyltransferase): THMIRHAS_11460.
Step 4: Enzyme N6-(dihydrolipoyl)lysine <=> Enzyme N6-(lipoyl)lysine. Enzyme N6-(dihydrolipoyl)lysine + NAD+ <=> Enzyme N6-(lipoyl)lysine + NADH + H+ (R07618, EC 1.8.1.4). Catalysed by dihydrolipoyl dehydrogenase: THMIRHAS_08600, lpdA.

## Lipoic acid biosynthesis, plants and bacteria, octanoyl-ACP => dihydrolipoyl-E2/H (module M00881, complete in this genome)
Step 1: Octanoyl-[acp] => [Lipoyl-carrier protein E2]-N6-octanoyl-L-lysine. Octanoyl-[acp] + Lipoyl-carrier protein E2 <=> [Lipoyl-carrier protein E2]-N6-octanoyl-L-lysine + Acyl-carrier protein (R12427, EC 2.3.1.181). Catalysed by lipoyl(octanoyl) transferase: lipB (THMIRHAS_07590).
Step 2: [Lipoyl-carrier protein E2]-N6-octanoyl-L-lysine => Enzyme N6-(dihydrolipoyl)lysine. [Lipoyl-carrier protein E2]-N6-octanoyl-L-lysine + [Fe-S] cluster scaffold protein carrying a [4Fe-4S]2+ cluster + 2 S-Adenosyl-L-methionine + 2 Reduced [2Fe-2S] ferredoxin + 8 H+ <=> Enzyme N6-(dihydrolipoyl)lysine + [Fe-S] cluster scaffold protein + 2 Hydrogen sulfide + 4 Fe2+ + 2 L-Methionine + 2 5'-Deoxyadenosine + 2 Oxidized [2Fe-2S] ferredoxin (R12423, EC 2.8.1.8). Catalysed by lipoyl synthase: lipA (THMIRHAS_07580).
Step 3: From the substrate of step 1: Octanoyl-[acp] => [Glycine cleavage system H]-N6-octanoyl-L-lysine. Octanoyl-[acp] + Glycine cleavage system H <=> [Glycine cleavage system H]-N6-octanoyl-L-lysine + Acyl-carrier protein (R12428, EC 2.3.1.181). Catalysed by lipoyl(octanoyl) transferase: lipB.
Step 4: [Glycine cleavage system H]-N6-octanoyl-L-lysine => Dihydrolipoylprotein. [Glycine cleavage system H]-N6-octanoyl-L-lysine + [Fe-S] cluster scaffold protein carrying a [4Fe-4S]2+ cluster + 2 S-Adenosyl-L-methionine + 2 Reduced [2Fe-2S] ferredoxin + 8 H+ <=> Dihydrolipoylprotein + [Fe-S] cluster scaffold protein + 2 Hydrogen sulfide + 4 Fe2+ + 2 L-Methionine + 2 5'-Deoxyadenosine + 2 Oxidized [2Fe-2S] ferredoxin (R12424, EC 2.8.1.8). Catalysed by lipoyl synthase: lipA.

## Further reactions
Dihydrolipoylprotein <=> Lipoylprotein. Dihydrolipoylprotein + NAD+ <=> Lipoylprotein + NADH + H+ (R03815, EC 1.8.1.4). Catalysed by dihydrolipoyl dehydrogenase: THMIRHAS_08600, lpdA.

## Other genes on the map
gcvH (THMIRHAS_21560): glycine cleavage system H protein [K02437]

## Modules complete in this genome
Pyruvate oxidation, pyruvate => acetyl-CoA (M00307)
Lipoic acid biosynthesis, plants and bacteria, octanoyl-ACP => dihydrolipoyl-E2/H (M00881)
